# Redox homeostasis > ascorbate-based redox regulation > ascorbate metabolism > L-gulose and D-gluconorate biosynthesis pathways

Organism: Beta vulgaris subsp. vulgaris
Source: MapMan bin assignment (MapMan store resource 534)

Redox homeostasis > ascorbate-based redox regulation > ascorbate metabolism > L-gulose and D-gluconorate biosynthesis pathways > L-gulono-1,4-lactone oxidase (GULLO) (7):
bv1_002270_rqps, bv1_002280_jdzm, bv2_032020_juxo, bv5_101310_xehr, bv5_101330_tdtr, bv5_124210_skcr, bv_014710_acgk

Identifier: 10.5.8.2
Parent bin: Redox homeostasis > ascorbate-based redox regulation > ascorbate metabolism
Child terms with annotated genes: Redox homeostasis > ascorbate-based redox regulation > ascorbate metabolism > L-gulose and D-gluconorate biosynthesis pathways > L-gulono-1,4-lactone oxidase (GULLO) (7)
